Shld1
Organism: Rattus norvegicus (translated from human by orthology)
Evidence: text mining, prediction, high-throughput screens or automatic expansion of pathway diagrams; not curated as such by hand
Identifier: A0A8I6AUR4

Text-mined or predicted regulation:
1. Transcription factors without a cited paper, each regulates transcription of Shld1: A0A8I5ZMQ8, Esr1, Ets1, Fos, Foxa1, Gata2, Gata3, Hnf4a, Mitf, Runx1 [PAZAR, DoRothEA confidence D]; Yy1 [ENCODE-proximal]